One subsystem of EMBL GEMs Woeseia oceani XK5, a genome-scale metabolic model of Woeseia oceani XK5: 54 reactions and 29 genes.
The model file names no subsystems; reactions are grouped by the subsystem or pathway that their identifiers have in BiGG, VMH, KEGG or MetaCyc, so a group may be only a fragment of its pathway.

1. Acyl-CoA dehydrogenase (butanoyl-CoA), EC 1.3.99.3
   Butanoyl-CoA + FAD ⇌ Crotonoyl-CoA + FADH2  (cytosol)
   Genes: WP_068612289.1 or WP_068614050.1 or WP_068615743.1 or WP_068618758.1 or WP_068618969.1

2. 3-hydroxyacyl-CoA dehydratase (3-hydroxybutanoyl-CoA), EC 4.2.1.55
   (S)-3-Hydroxybutanoyl-CoA ⇌ Crotonoyl-CoA + H2O  (cytosol)
   Genes: WP_068615691.1 or WP_068616454.1 or WP_068617413.1

3. Acyl-CoA dehydrogenase (hexanoyl-CoA), EC 1.3.99.3
   FAD + Hexanoyl-CoA (n-C6:0CoA) ⇌ FADH2 + Trans-Hex-2-enoyl-CoA  (cytosol)
   Genes: WP_068612289.1 or WP_068614050.1 or WP_068615743.1 or WP_068618758.1 or WP_068618969.1

4. 3-hydroxyacyl-CoA dehydratase (3-hydroxyhexanoyl-CoA), EC 4.2.1.74
   (S)-3-Hydroxyhexanoyl-CoA ⇌ H2O + Trans-Hex-2-enoyl-CoA  (cytosol)
   Genes: WP_068615691.1 or WP_068616454.1

5. Acyl-CoA dehydrogenase (octanoyl-CoA), EC 1.3.99.3
   FAD + Octanoyl-CoA (n-C8:0CoA) ⇌ FADH2 + Trans-Oct-2-enoyl-CoA  (cytosol)
   Genes: WP_068612289.1 or WP_068614050.1 or WP_068615743.1 or WP_068618758.1 or WP_068618969.1

6. 3-hydroxyacyl-CoA dehydratase (3-hydroxyoctanoyl-CoA), EC 4.2.1.74
   (S)-3-Hydroxyoctanoyl-CoA ⇌ H2O + Trans-Oct-2-enoyl-CoA  (cytosol)
   Genes: WP_068615691.1 or WP_068616454.1

7. Acyl-CoA dehydrogenase (dodecanoyl-CoA), EC 1.3.99.3
   Dodecanoyl-CoA (n-C12:0CoA) + FAD → Trans-Dodec-2-enoyl-CoA + FADH2  (cytosol)
   Genes: WP_068612289.1 or WP_068614050.1 or WP_068615743.1 or WP_068618758.1 or WP_068618969.1

8. 3-hydroxyacyl-CoA dehydratase (3-hydroxydodecanoyl-CoA), EC 4.2.1.74
   (S)-3-Hydroxydodecanoyl-CoA ⇌ Trans-Dodec-2-enoyl-CoA + H2O  (cytosol)
   Genes: WP_068615691.1 or WP_068616454.1

9. Acyl-CoA dehydrogenase (tetradecanoyl-CoA), EC 1.3.99.3
   FAD + Tetradecanoyl-CoA (n-C14:0CoA) ⇌ FADH2 + Trans-Tetradec-2-enoyl-CoA  (cytosol)
   Genes: WP_068612289.1 or WP_068614050.1 or WP_068615743.1 or WP_068618758.1 or WP_068618969.1

10. 3-cis-2-trans-enoyl-CoA isomerase, EC 5.3.3.8
   Tetradecenoyl-CoA (n-C14:1CoA) ⇌ Trans-Tetradec-2-enoyl-CoA  (cytosol)
   Genes: WP_068612790.1 or WP_068616454.1

11. 3-hydroxyacyl-CoA dehydratase (3-hydroxytetradecanoyl-CoA), EC 4.2.1.74
   (S)-3-Hydroxytetradecanoyl-CoA ⇌ H2O + Trans-Tetradec-2-enoyl-CoA  (cytosol)
   Genes: WP_068615691.1 or WP_068616454.1

12. Acyl-CoA dehydrogenase (octadecanoyl-CoA)
   FAD + Stearoyl-CoA (n-C18:0CoA) ⇌ FADH2 + Trans-Octadec-2-enoyl-CoA  (cytosol)
   Genes: WP_068612289.1 or WP_068614050.1 or WP_068615743.1 or WP_068618758.1 or WP_068618969.1

13. 3-cis-2-trans-enoyl-CoA isomerase, EC 5.3.3.8
   Octadecenoyl-CoA (n-C18:1CoA) ⇌ Trans-Octadec-2-enoyl-CoA  (cytosol)
   Genes: WP_068612790.1 or WP_068616454.1

14. 3-hydroxyacyl-CoA dehydratase (3-hydroxyoctadecanoyl-CoA), EC 4.2.1.134
   (S)-3-Hydroxyoctadecanoyl-CoA ⇌ H2O + Trans-Octadec-2-enoyl-CoA  (cytosol)
   Genes: WP_068615691.1 or WP_068616454.1

15. 3-cis-2-trans-enoyl-CoA isomerase, EC 5.3.3.8
   Hexadecenoyl-CoA (n-C16:1CoA) ⇌ Trans-Hexadec-2-enoyl-CoA  (cytosol)
   Genes: WP_068612790.1 or WP_068616454.1

16. Acyl-CoA dehydrogenase (hexadecanoyl-CoA), EC 1.3.99.3
   FAD + Palmitoyl-CoA (n-C16:0CoA) ⇌ FADH2 + Trans-Hexadec-2-enoyl-CoA  (cytosol)
   Genes: WP_068612289.1 or WP_068614050.1 or WP_068615743.1 or WP_068618758.1 or WP_068618969.1

17. 3-hydroxyacyl-CoA dehydratase (3-hydroxyhexadecanoyl-CoA), EC 4.2.1.74
   (S)-3-Hydroxyhexadecanoyl-CoA ⇌ H2O + Trans-Hexadec-2-enoyl-CoA  (cytosol)
   Genes: WP_068615691.1 or WP_068616454.1

18. Acetyl-CoA C-acetyltransferase, EC 2.3.1.9
   2 Acetyl-CoA ⇌ Acetoacetyl-CoA + CoA  (cytosol)
   Genes: WP_068611804.1 or WP_068616344.1 or WP_068616438.1 or WP_068616558.1

19. 3-hydroxyacyl-CoA dehydrogenase (acetoacetyl-CoA), EC 1.1.1.35
   Acetoacetyl-CoA + H+ + NADH ⇌ (S)-3-Hydroxybutanoyl-CoA + NAD+  (cytosol)
   Genes: WP_068615691.1

20. 3-hydroxyacyl-CoA dehydrogenase (acetoacetyl-CoA), EC 1.1.1.35
   (S)-3-Hydroxybutanoyl-CoA + NAD+ → Acetoacetyl-CoA + H+ + NADH  (cytosol)
   Genes: WP_068612790.1 or WP_068614097.1 or WP_068615691.1 or WP_068617413.1

21. 3-ketoacyl-CoA thiolase, EC 2.3.1.9
   Acetoacetyl-CoA + CoA → 2 Acetyl-CoA  (cytosol)
   Genes: WP_068611804.1 or WP_068614099.1

22. Acetyl-CoA C-acyltransferase (butanoyl-CoA) (r), EC 2.3.1.9
   Acetyl-CoA + Butanoyl-CoA ⇌ 3-Oxohexanoyl-CoA + CoA  (cytosol)
   Genes: WP_068611804.1 or WP_068616438.1

23. 3-hydroxyacyl-CoA dehydrogenase (3-oxohexanoyl-CoA), EC 1.1.1.35
   3-Oxohexanoyl-CoA + H+ + NADH ⇌ (S)-3-Hydroxyhexanoyl-CoA + NAD+  (cytosol)
   Genes: WP_068615691.1

24. 3-hydroxyacyl-CoA dehydrogenase (3-oxohexanoyl-CoA), EC 1.1.1.35
   (S)-3-Hydroxyhexanoyl-CoA + NAD+ → 3-Oxohexanoyl-CoA + H+ + NADH  (cytosol)
   Genes: WP_068612790.1 or WP_068614097.1 or WP_068615691.1

25. Acetyl-CoA C-acyltransferase (hexanoyl-CoA) (r), EC 2.3.1.9
   Acetyl-CoA + Hexanoyl-CoA (n-C6:0CoA) ⇌ 3-Oxooctanoyl-CoA + CoA  (cytosol)
   Genes: WP_068611804.1 or WP_068616438.1

26. 3-hydroxyacyl-CoA dehydrogenase (3-oxooctanoyl-CoA), EC 1.1.1.35
   3-Oxooctanoyl-CoA + H+ + NADH ⇌ (S)-3-Hydroxyoctanoyl-CoA + NAD+  (cytosol)
   Genes: WP_068615691.1

27. 3-hydroxyacyl-CoA dehydrogenase (3-oxooctanoyl-CoA), EC 1.1.1.35
   (S)-3-Hydroxyoctanoyl-CoA + NAD+ → 3-Oxooctanoyl-CoA + H+ + NADH  (cytosol)
   Genes: WP_068612790.1 or WP_068614097.1 or WP_068615691.1

28. Acetyl-CoA C-acyltransferase (octanoyl-CoA) (r), EC 2.3.1.9
   Acetyl-CoA + Octanoyl-CoA (n-C8:0CoA) ⇌ 3-Oxodecanoyl-CoA + CoA  (cytosol)
   Genes: WP_068611804.1 or WP_068616438.1

29. 3-hydroxyacyl-CoA dehydrogenase (3-oxodecanoyl-CoA), EC 1.1.1.35
   3-Oxodecanoyl-CoA + H+ + NADH ⇌ (S)-3-Hydroxydecanoyl-CoA + NAD+  (cytosol)
   Genes: WP_068615691.1

30. 3-hydroxyacyl-CoA dehydratase (3-hydroxydecanoyl-CoA), EC 4.2.1.74
   (S)-3-Hydroxydecanoyl-CoA ⇌ Trans-Dec-2-enoyl-CoA + H2O  (cytosol)
   Genes: WP_068615691.1 or WP_068616454.1

31. Acyl-CoA dehydrogenase (decanoyl-CoA), EC 1.3.99.3
   Decanoyl-CoA (n-C10:0CoA) + FAD ⇌ Trans-Dec-2-enoyl-CoA + FADH2  (cytosol)
   Genes: WP_068612289.1 or WP_068614050.1 or WP_068615743.1 or WP_068618758.1 or WP_068618969.1

32. 3-hydroxyacyl-CoA dehydrogenase (3-oxodecanoyl-CoA), EC 1.1.1.35
   (S)-3-Hydroxydecanoyl-CoA + NAD+ → 3-Oxodecanoyl-CoA + H+ + NADH  (cytosol)
   Genes: WP_068612790.1 or WP_068614097.1 or WP_068615691.1

33. Acetyl-CoA C-acyltransferase (dodecanoyl-CoA) (r), EC 2.3.1.9
   Acetyl-CoA + Dodecanoyl-CoA (n-C12:0CoA) ⇌ 3-Oxotetradecanoyl-CoA + CoA  (cytosol)
   Genes: WP_068611804.1 or WP_068616438.1

34. 3-hydroxyacyl-CoA dehydrogenase (3-oxotetradecanoyl-CoA), EC 1.1.1.35
   3-Oxotetradecanoyl-CoA + H+ + NADH ⇌ (S)-3-Hydroxytetradecanoyl-CoA + NAD+  (cytosol)
   Genes: WP_068615691.1

35. 3-hydroxyacyl-CoA dehydrogenase (3-oxotetradecanoyl-CoA), EC 1.1.1.35
   (S)-3-Hydroxytetradecanoyl-CoA + NAD+ → 3-Oxotetradecanoyl-CoA + H+ + NADH  (cytosol)
   Genes: WP_068612790.1 or WP_068614097.1 or WP_068615691.1

36. Acetyl-CoA C-acyltransferase (tetradecanoyl-CoA) (r), EC 2.3.1.9
   Acetyl-CoA + Tetradecanoyl-CoA (n-C14:0CoA) ⇌ 3-Oxohexadecanoyl-CoA + CoA  (cytosol)
   Genes: WP_068611804.1 or WP_068616438.1

37. 3-hydroxyacyl-CoA dehydrogenase (3-oxohexadecanoyl-CoA), EC 1.1.1.35
   3-Oxohexadecanoyl-CoA + H+ + NADH ⇌ (S)-3-Hydroxyhexadecanoyl-CoA + NAD+  (cytosol)
   Genes: WP_068615691.1

38. 3-hydroxyacyl-CoA dehydrogenase (3-oxohexadecanoyl-CoA), EC 1.1.1.35
   (S)-3-Hydroxyhexadecanoyl-CoA + NAD+ → 3-Oxohexadecanoyl-CoA + H+ + NADH  (cytosol)
   Genes: WP_068612790.1 or WP_068614097.1 or WP_068615691.1

39. Acetyl-CoA acyltransferase (hexadecanoyl-CoA), (r)
   3-Oxooctadecanoyl-CoA + CoA ⇌ Acetyl-CoA + Palmitoyl-CoA (n-C16:0CoA)  (cytosol)
   Genes: WP_068611804.1 or WP_068616438.1

40. Acetyl-CoA carboxylase, EC 6.4.1.2
   Acetyl-CoA + ATP + Bicarbonate → ADP + H+ + Malonyl-CoA + Phosphate  (cytosol)
   Genes: WP_068614391.1 and WP_068617455.1 and WP_068617457.1 and WP_068619074.1

41. Malonyl-CoA-ACP transacylase, EC 2.3.1.86
   Acyl carrier protein + Malonyl-CoA ⇌ CoA + Malonyl-[acyl-carrier protein]  (cytosol)
   Genes: WP_068615710.1 or (WP_068615708.1 and WP_068615710.1)

42. Fatty acid biosynthesis (n-C12:0)
   Acetoacetyl-ACP + 14 H+ + 4 Malonyl-[acyl-carrier protein] + 10 NADPH → 4 Acyl carrier protein + 4 CO2 + Dodecanoyl-ACP (n-C12:0ACP) + 5 H2O + 10 NADP+  (cytosol)
   Genes: (WP_068613877.1 and WP_068614430.1 and WP_068615706.1 and WP_068615709.1) or (WP_068614430.1 and WP_068614991.1 and WP_068615706.1 and WP_068615709.1)

43. Acetyl-CoA ACP transacylase, EC 2.3.1.86
   Acyl carrier protein + Acetyl-CoA ⇌ Acetyl-ACP + CoA  (cytosol)
   Genes: WP_068613879.1 or WP_068615171.1 or (WP_068615171.1 and WP_068615708.1) or (WP_068615614.1 and WP_068615708.1)

44. Beta-ketoacyl-ACP synthase, EC 2.3.1.86
   Acetyl-ACP + H+ + Malonyl-[acyl-carrier protein] → Acyl carrier protein + Acetoacetyl-ACP + CO2  (cytosol)
   Genes: WP_068613879.1 or WP_068615706.1

45. Fatty acid biosynthesis (n-C14:0)
   Acetoacetyl-ACP + 17 H+ + 5 Malonyl-[acyl-carrier protein] + 12 NADPH → 5 Acyl carrier protein + 5 CO2 + 6 H2O + Myristoyl-ACP (n-C14:0ACP) + 12 NADP+  (cytosol)
   Genes: (WP_068613877.1 and WP_068614430.1 and WP_068615706.1 and WP_068615709.1) or (WP_068614430.1 and WP_068614991.1 and WP_068615706.1 and WP_068615709.1)

46. Fatty acid biosynthesis (n-C16:0)
   Acetoacetyl-ACP + 20 H+ + 6 Malonyl-[acyl-carrier protein] + 14 NADPH → 6 Acyl carrier protein + 6 CO2 + 7 H2O + 14 NADP+ + Palmitoyl-ACP (n-C16:0ACP)  (cytosol)
   Genes: (WP_068613877.1 and WP_068614430.1 and WP_068615706.1 and WP_068615709.1) or (WP_068614430.1 and WP_068614991.1 and WP_068615706.1 and WP_068615709.1)

47. 3-hydroxy-myristoyl-ACP synthesis
   Dodecanoyl-ACP (n-C12:0ACP) + 2 H+ + Malonyl-[acyl-carrier protein] + NADPH → (R)-3-Hydroxytetradecanoyl-[acyl-carrier protein] + Acyl carrier protein + CO2 + NADP+  (cytosol)
   Genes: WP_068615706.1 and WP_068615709.1

48. Beta-ketoacyl-ACP synthase (2), EC 2.3.1.180
   Acetyl-CoA + H+ + Malonyl-[acyl-carrier protein] → Acetoacetyl-ACP + CO2 + CoA  (cytosol)
   Genes: WP_068615171.1 or WP_068615614.1

49. Malonyl-ACP decarboxylase, EC 4.1.1.87
   H+ + Malonyl-[acyl-carrier protein] → Acetyl-ACP + CO2  (cytosol)
   Genes: WP_068613879.1

50. Acetyl-CoA C-acyltransferase (decanoyl-CoA) (r), EC 2.3.1.9
   3-Oxododecanoyl-CoA + CoA → Acetyl-CoA + Decanoyl-CoA (n-C10:0CoA)  (cytosol)
   Genes: WP_068611804.1 or WP_068616438.1

51. 3-hydroxyacyl-CoA dehydrogenase (3-oxododecanoyl-CoA), EC 1.1.1.35
   3-Oxododecanoyl-CoA + H+ + NADH ⇌ (S)-3-Hydroxydodecanoyl-CoA + NAD+  (cytosol)
   Genes: WP_068615691.1

52. 3-hydroxyacyl-CoA dehydrogenase (3-oxododecanoyl-CoA), EC 1.1.1.35
   (S)-3-Hydroxydodecanoyl-CoA + NAD+ → 3-Oxododecanoyl-CoA + H+ + NADH  (cytosol)
   Genes: WP_068612790.1 or WP_068614097.1 or WP_068615691.1

53. 3-hydroxyacyl-CoA dehydrogenase (3-oxooctadecanoyl-CoA), peroxisomal, EC 1.1.1.35
   3-Oxooctadecanoyl-CoA + H+ + NADH ⇌ (S)-3-Hydroxyoctadecanoyl-CoA + NAD+  (cytosol)
   Genes: WP_068615691.1

54. 3-hydroxyacyl-CoA dehydrogenase (3-oxooctadecanoyl-CoA), EC 1.1.1.35
   (S)-3-Hydroxyoctadecanoyl-CoA + NAD+ → 3-Oxooctadecanoyl-CoA + H+ + NADH  (cytosol)
   Genes: WP_068612790.1 or WP_068615691.1

Genes: WP_068611804.1, WP_068616344.1, WP_068616438.1, WP_068616558.1, WP_068614391.1, WP_068617455.1, WP_068617457.1, WP_068619074.1, WP_068612289.1, WP_068614050.1, WP_068615743.1, WP_068618758.1, WP_068618969.1, WP_068613879.1, WP_068615171.1, WP_068615708.1, WP_068615614.1, WP_068613877.1, WP_068614430.1, WP_068615706.1, WP_068615709.1, WP_068614991.1, WP_068612790.1, WP_068616454.1, WP_068615691.1, WP_068617413.1, WP_068614097.1, WP_068614099.1, WP_068615710.1

Subsystem: Membrane Lipid Metabolism